Pathway: Tyrosine metabolism - Serratia grimesii
KEGG pathway sgri00350
Organism: Serratia grimesii (Prokaryotes > Bacteria > Enterobacteria > Serratia)
Projected from a reference pathway through KEGG orthologs, so not all of it need apply to this organism.
Only part of this genome's gene assignments is listed here.
Class: Metabolism > Amino acid metabolism

Homoprotocatechuate degradation, homoprotocatechuate => 2-oxohept-3-enedioate (module M00533, complete in this genome)
(1) 3,4-Dihydroxyphenylacetate <=> 2-Hydroxy-5-carboxymethylmuconate semialdehyde. 3,4-Dihydroxyphenylacetate + Oxygen <=> 2-Hydroxy-5-carboxymethylmuconate semialdehyde (R03303, EC 1.13.11.15). Catalysed by 3,4-dihydroxyphenylacetate 2,3-dioxygenase: hpcB (SGBXF1_00565).
(2) 2-Hydroxy-5-carboxymethylmuconate semialdehyde <=> 5-Carboxymethyl-2-hydroxymuconate. 2-Hydroxy-5-carboxymethylmuconate semialdehyde + NAD+ + H2O <=> 5-Carboxymethyl-2-hydroxymuconate + NADH + H+ (R04418, EC 1.2.1.60). Catalysed by 5-carboxymethyl-2-hydroxymuconic-semialdehyde dehydrogenase: betB_1 (SGBXF1_00564).
(3) 5-Carboxymethyl-2-hydroxymuconate <=> 5-Carboxy-2-oxohept-3-enedioate (R04379, EC 5.3.3.10). Catalysed by 5-carboxymethyl-2-hydroxymuconate isomerase: hpcD (SGBXF1_00566).
(4) 5-Carboxy-2-oxohept-3-enedioate => 2-Hydroxyhepta-2,4-dienedioate. 5-Carboxy-2-oxohept-3-enedioate <=> 2-Hydroxyhepta-2,4-dienedioate + CO2 (R04380, EC 4.1.1.68). Catalysed by 5-oxopent-3-ene-1,2,5-tricarboxylate decarboxylase / 2-hydroxyhepta-2,4-diene-1,7-dioate isomerase: hpcE_1 (SGBXF1_00562), hpcE_2 (SGBXF1_00563).
(5) 2-Hydroxyhepta-2,4-dienedioate <=> 2-Oxohept-3-enedioate. 2-Oxohept-3-enedioate <=> 2-Hydroxyhepta-2,4-dienedioate (R04134, EC 5.3.3.-). Catalysed by 5-oxopent-3-ene-1,2,5-tricarboxylate decarboxylase / 2-hydroxyhepta-2,4-diene-1,7-dioate isomerase: hpcE_1, hpcE_2.

Further reactions
L-Tyrosine <=> 3-(4-Hydroxyphenyl)pyruvate. L-Tyrosine + 2-Oxoglutarate <=> 3-(4-Hydroxyphenyl)pyruvate + L-Glutamate (R00734, EC 2.6.1.1, 2.6.1.57, 2.6.1.9). Catalysed by aspartate aminotransferase: aspC (SGBXF1_01694); histidinol-phosphate aminotransferase: hisC (SGBXF1_01587); aromatic-amino-acid transaminase: tyrB_1 (SGBXF1_03106), tyrB_2 (SGBXF1_04392).
3,4-Dihydroxyphenylacetaldehyde => 3,4-Dihydroxyphenylacetate. 3,4-Dihydroxyphenylacetaldehyde + NAD+ + H2O <=> 3,4-Dihydroxyphenylacetate + NADH + H+ (R03300, EC 1.2.1.39). Catalysed by phenylacetaldehyde dehydrogenase: feaB_1 (SGBXF1_00910), feaB_2 (SGBXF1_04151).
4-Hydroxyphenylacetaldehyde <=> 4-Hydroxyphenylacetate. 4-Hydroxyphenylacetaldehyde + NAD+ + H2O <=> 4-Hydroxyphenylacetate + NADH + H+ (R02695, EC 1.2.1.39). Catalysed by phenylacetaldehyde dehydrogenase: feaB_1, feaB_2.
4-Hydroxyphenylacetate => 3,4-Dihydroxyphenylacetate. 4-Hydroxyphenylacetate + Oxygen + NADH + H+ <=> 3,4-Dihydroxyphenylacetate + NAD+ + H2O (R02698, EC 1.14.14.9). Catalysed by 4-hydroxyphenylacetate 3-monooxygenase: hpaB (SGBXF1_00571); flavin reductase (NADH): hpaC (SGBXF1_00572).
4-Hydroxyphenylacetaldehyde => 4-Hydroxyphenylethanol. 4-Hydroxyphenylethanol + NAD+ <=> 4-Hydroxyphenylacetaldehyde + NADH + H+ (R04304, EC 1.1.1.90). Catalysed by aryl-alcohol dehydrogenase: xylB_2 (SGBXF1_01978).
2-Hydroxyhepta-2,4-dienedioate => 2,4-Dihydroxyhept-2-enedioate. 2-Hydroxyhepta-2,4-dienedioate + H2O <=> 2,4-Dihydroxyhept-2-enedioate (R06897, EC 4.2.1.-). Catalysed by 2-oxo-hept-3-ene-1,7-dioate hydratase: tesE (SGBXF1_00567).
2,4-Dihydroxyhept-2-enedioate => Succinate semialdehyde. Succinate semialdehyde + Pyruvate <=> 2,4-Dihydroxyhept-2-enedioate (R01647, EC 4.1.2.52). Catalysed by 4-hydroxy-2-oxoheptanedioate aldolase: hpcH (SGBXF1_00568).
Succinate semialdehyde => Succinate. Succinate semialdehyde + NAD+ + H2O <=> Succinate + NADH + H+ (R00713, EC 1.2.1.16). Catalysed by succinate-semialdehyde dehydrogenase / glutarate-semialdehyde dehydrogenase: araE (SGBXF1_02567), davD (SGBXF1_03113), gabD (SGBXF1_04254).
Succinate semialdehyde => Succinate. Succinate semialdehyde + NADP+ + H2O <=> Succinate + NADPH + H+ (R00714, EC 1.2.1.16, 1.2.1.79). Catalysed by succinate-semialdehyde dehydrogenase / glutarate-semialdehyde dehydrogenase: araE, davD, gabD.
2-Oxohept-3-enedioate => 2,4-Dihydroxyhept-2-enedioate. 2-Oxohept-3-enedioate + H2O <=> 2,4-Dihydroxyhept-2-enedioate (R04132, EC 4.2.1.-). Catalysed by 2-oxo-hept-3-ene-1,7-dioate hydratase: tesE.
3-Hydroxyphenylacetate => 3,4-Dihydroxyphenylacetate. 3-Hydroxyphenylacetate + Oxygen + NADH + H+ <=> 3,4-Dihydroxyphenylacetate + NAD+ + H2O (R03299, EC 1.14.14.9). Catalysed by 4-hydroxyphenylacetate 3-monooxygenase: hpaB; flavin reductase (NADH): hpaC.
(R)-3-(4-Hydroxyphenyl)lactate <=> 3-(4-Hydroxyphenyl)pyruvate. (R)-3-(4-Hydroxyphenyl)lactate + NAD+ <=> 3-(4-Hydroxyphenyl)pyruvate + NADH + H+ (R03337, EC 1.1.1.237). Catalysed by hydroxycarboxylate dehydrogenase B: ybiC (SGBXF1_02037).
(R)-3-(4-Hydroxyphenyl)lactate <=> 3-(4-Hydroxyphenyl)pyruvate. (R)-3-(4-Hydroxyphenyl)lactate + NADP+ <=> 3-(4-Hydroxyphenyl)pyruvate + NADPH + H+ (R03339, EC 1.1.1.237). Catalysed by hydroxycarboxylate dehydrogenase B: ybiC.
3,4-Dihydroxyphenylethyleneglycol <=> 3,4-Dihydroxymandelaldehyde. 3,4-Dihydroxyphenylethyleneglycol + NAD+ <=> 3,4-Dihydroxymandelaldehyde + NADH + H+ (R04880, EC 1.1.1.1). Catalysed by S-(hydroxymethyl)glutathione dehydrogenase / alcohol dehydrogenase: frmA (SGBXF1_01521); acetaldehyde dehydrogenase / alcohol dehydrogenase: adhE (SGBXF1_02745); alcohol dehydrogenase, propanol-preferring: adhA (SGBXF1_02428).

Modules complete in this genome
Homoprotocatechuate degradation, homoprotocatechuate => 2-oxohept-3-enedioate (M00533)
